Organism: Solanum tuberosum
Source: MapMan bin assignment (PLAZA 5.0)

Genes assigned to this bin (5):
LOC102587470, LOC102597482, LOC102597689, LOC102600673, LOC102604432

MapMan bin: Protein modification > phosphorylation > protein aspartate phosphatase superfamily > FCP phosphatase families > subcluster I phosphatase
Identifier: 18.4.26.1.7
Parent bin: Protein modification > phosphorylation > protein aspartate phosphatase superfamily > FCP phosphatase families
